Oxidative phosphorylation in Pollutimonas bauzanensis

Class: Energy metabolism. Proteins placed by automatic annotation (unreviewed entries).

Member: cytochrome-c oxidase (EC 7.1.1.9). Genes: SAMN04488135_101426 (A0A1M5N8G8), SAMN04488135_105157 (A0A1M5WA37), SAMN04488135_10836 (A0A1M5Y401)
  4 Fe(II)-[cytochrome c] + O2 + 8 H(+)(in) = 4 Fe(III)-[cytochrome c] + 2 H2O + 4 H(+)(out) [RHEA:11436]
Other members. Genes: SAMN04488135_101423 (A0A1M5N6T3), SAMN04488135_10261 (A0A1M5PVL8), SAMN04488135_103337 (A0A1M5TD26)
